GMP biosynthesis via salvage pathway in Photobacterium andalusiense

Class: Purine metabolism. Proteins placed by automatic annotation (unreviewed entries).

Sub-pathway: GMP from guanine
Step 1 of 1: hypoxanthine phosphoribosyltransferase (EC 2.4.2.8); xanthine phosphoribosyltransferase (EC 2.4.2.22). Genes: gpt (PAND9192_00045, A0A1Y6M516)
  IMP + diphosphate = hypoxanthine + 5-phospho-alpha-D-ribose 1-diphosphate [RHEA:17973]
  GMP + diphosphate = guanine + 5-phospho-alpha-D-ribose 1-diphosphate [RHEA:25424]
  XMP + diphosphate = xanthine + 5-phospho-alpha-D-ribose 1-diphosphate [RHEA:10800]

Not placed at a step:
Member: inosine kinase (EC 2.7.1.73). Genes: gsk_1 (PAND9192_00222, A0A1Y6M643)
  inosine + ATP = IMP + ADP + H(+) [RHEA:21140]
  guanosine + ATP = GMP + ADP + H(+) [RHEA:27710]
Member: inosine kinase (EC 2.7.1.73). Genes: gsk_2 (PAND9192_00698, A0A1Y6M8V5)
  guanosine + ATP = GMP + ADP + H(+) [RHEA:27710]
  inosine + ATP = IMP + ADP + H(+) [RHEA:21140]
